NAD(+) biosynthesis in Brassica oleracea var. oleracea

Class: Cofactor biosynthesis. Proteins placed by automatic annotation (unreviewed entries).

Sub-pathway: iminoaspartate from L-aspartate (oxidase route)
Step 1 of 1: L-aspartate oxidase (EC 1.4.3.16). Genes: Bo9g165660 (A0A0D3EFG7)
  L-aspartate + O2 = iminosuccinate + H2O2 [RHEA:25876]

Sub-pathway: nicotinate D-ribonucleotide from nicotinate
Step 1 of 1: nicotinate phosphoribosyltransferase (EC 6.3.4.21). Genes: Bo7g118390 (A0A0D3DI41), Bo8g100470 (A0A0D3DVU6)
  5-phospho-alpha-D-ribose 1-diphosphate + nicotinate + ATP + H2O = nicotinate beta-D-ribonucleotide + ADP + phosphate + diphosphate [RHEA:36163]

Sub-pathway: quinolinate from iminoaspartate
Step 1 of 1: quinolinate synthase (EC 2.5.1.72). Genes: Bo9g096980 (A0A0D3E9Q0)
  iminosuccinate + dihydroxyacetone phosphate = quinolinate + phosphate + 2 H2O + H(+) [RHEA:25888]

Sub-pathway: nicotinate D-ribonucleotide from quinolinate
Step 1 of 1: nicotinate-nucleotide diphosphorylase (carboxylating) (EC 2.4.2.19). Genes: Bo2g134120 (A0A0D3AV62)
  nicotinate beta-D-ribonucleotide + CO2 + diphosphate = quinolinate + 5-phospho-alpha-D-ribose 1-diphosphate + 2 H(+) [RHEA:12733]

Sub-pathway: deamido-NAD(+) from nicotinate D-ribonucleotide
Step 1 of 1: nicotinate-nucleotide adenylyltransferase (EC 2.7.7.18); nicotinamide-nucleotide adenylyltransferase (EC 2.7.7.1). Genes: Bo3g021350 (A0A0D3B3A6), Bo9g121040 (A0A0D3EBH4)
  nicotinate beta-D-ribonucleotide + ATP + H(+) = deamido-NAD(+) + diphosphate [RHEA:22860]
  beta-nicotinamide D-ribonucleotide + ATP + H(+) = diphosphate + NAD(+) [RHEA:21360]

Sub-pathway: NAD(+) from deamido-NAD(+) (L-Gln route)
Step 1 of 1: NAD(+) synthase (glutamine-hydrolyzing) (EC 6.3.5.1). Genes: Bo3g184680 (A0A0D3BN33), Bo6g033210 (A0A0D3CQX4)
  deamido-NAD(+) + L-glutamine + ATP + H2O = L-glutamate + AMP + diphosphate + NAD(+) + H(+) [RHEA:24384]

Not placed at a step:
Other members. Genes: Bo4g061540 (A0A0D3BTV0)
